# Cobalamin transport and metabolism - Chelonoidis abingdonii (Abingdon island giant tortoise)
KEGG pathway cabi04980
Organism: Chelonoidis abingdonii (Abingdon island giant tortoise) (Eukaryotes > Animals > Reptiles > Testudines)
Projected from a reference pathway through KEGG orthologs, so not all of it need apply to this organism.
Class: Organismal Systems > Digestive system

## Interactions and regulation (reference wiring, genes placed by orthology)
- ZNF143/ZNF76 is linked to THAP11 (relation type not given).
- MMAB activates Cob(II)alamin by binding.
- Cobamide coenzyme activates MMUT.
- Cobamide coenzyme binds MMAA.
- MMAA binds MMUT.
- CBLIF binds Cyanocobalamin/Methylcobalamin/Cobamide coenzyme.
- TCN2 binds Cyanocobalamin/Methylcobalamin/Cobamide coenzyme.
- TCN2 dissociates from Cyanocobalamin/Methylcobalamin/Cobamide coenzyme.
- Hydroxocobalamin/Cyanocobalamin/Methylcobalamin activates MMACHC by binding.
- Cob(II)alamin binds MMADHC.
- Cob(II)alamin activates MMADHC by binding.
- MMADHC changes state to Cob(II)alamin.
- [Methionine synthase]-cob(II)alamin activates MTRR by binding.

## Genes
- MTR (116825827): LOW QUALITY PROTEIN: methionine synthase [K00548; EC 2.1.1.13]
- MTRR (116828362): methionine synthase reductase isoform X1 [K00597; EC 1.16.1.8]
- MMAB (116839474): corrinoid adenosyltransferase MMAB [K00798; EC 2.5.1.17]
- MMUT (116837550): methylmalonyl-CoA mutase, mitochondrial [K01847; EC 5.4.99.2]
- ABCD4 (116837467): ATP-binding cassette sub-family D member 4 isoform X1 [K05678; EC 7.6.2.8]
- MMAA (116816008): GTPase [K07588; EC 3.6.5.-]
- PRDX1 (116838972): peroxiredoxin-1 [K13279; EC 1.11.1.24]
- CBLIF (116816945): gastric intrinsic factor [K14615]
- LMBRD1 (116819011): LMBR1 domain-containing protein 1 [K14617]
- MMACHC (116838969): cyanocobalamin reductase / alkylcobalamin dealkylase [K14618; EC 1.16.1.6, 2.5.1.151]
- TCN2 (116832756): transcobalamin-2 [K14619]
- ZNF143 (116829347): zinc finger protein 143 isoform X1 [K20828]
- ZNF76 (116829954): zinc finger protein 76 [K20828]
- THAP11 (116829613): THAP domain-containing protein 11 [K23211]
- MMADHC (116818549): cobalamin trafficking protein CblD [K26006]
